Hexose metabolism in Paracoccus shanxieyensis

Class: Carbohydrate metabolism. Proteins placed by automatic annotation (unreviewed entries).

Member: aldose 1-epimerase (EC 5.1.3.3). Genes: GL284_13505 (A0A6L6IXP7)
  alpha-D-glucose = beta-D-glucose [RHEA:10264]
